# E-cadherin signaling pathway

Organism: Pan paniscus
Source: Rat Genome Database Pathway Ontology annotations
Evidence codes: ISO sequence orthology

E-cadherin or the epithelial cadherin encoded by the Cdh1 gene, is a member of the classical cadherin family and among the best studied cadherin pathway. Deregulation of the pathway has been associated with several forms of cancer.

Genes annotated directly: ISO from PID (75):
- ABI1 (abl interactor 1)
- ACTN1 (actinin alpha 1)
- AJUBA (ajuba LIM protein)
- AKT1 (AKT serine/threonine kinase 1)
- AKT2 (AKT serine/threonine kinase 2)
- AP1M1 (adaptor related protein complex 1 subunit mu 1)
- AQP3 (aquaporin 3 (Gill blood group))
- AQP5 (aquaporin 5)
- ARF6 (ARF GTPase 6)
- CAMSAP3 (calmodulin regulated spectrin associated protein family member 3)
- CASR (calcium sensing receptor)
- CCND1 (cyclin D1)
- CDC42 (cell division cycle 42)
- CDH1 (cadherin 1)
- CRK (CRK proto-oncogene, adaptor protein)
- CSNK2A1 (casein kinase 2 alpha 1)
- CSNK2A2 (casein kinase 2 alpha 2)
- CSNK2B (casein kinase 2 beta)
- CTNNA1 (catenin alpha 1)
- CTNNB1 (catenin beta 1)
- CTNND1 (catenin delta 1)
- CTTN (cortactin)
- CYFIP2 (cytoplasmic FMR1 interacting protein 2)
- DIAPH1 (diaphanous related formin 1)
- DLG1 (discs large MAGUK scaffold protein 1)
- EFNA1 (ephrin A1)
- EGF (epidermal growth factor)
- EGFR (epidermal growth factor receptor)
- ENAH (ENAH actin regulator)
- EPHA2 (EPH receptor A2)
- EXOC3 (exocyst complex component 3)
- EXOC4 (exocyst complex component 4)
- FMN1 (formin 1)
- FYN (FYN proto-oncogene, Src family tyrosine kinase)
- GIT1 (GIT ArfGAP 1)
- HGF (hepatocyte growth factor)
- IGF1 (insulin like growth factor 1)
- IGF1R (insulin like growth factor 1 receptor)
- IQGAP1 (IQ motif containing GTPase activating protein 1)
- ITGAE (integrin subunit alpha E)
- ITGB7 (integrin subunit beta 7)
- JUP (junction plakoglobin)
- KIFC3 (kinesin family member C3)
- KLHL20 (kelch like family member 20)
- LIMA1 (LIM domain and actin binding 1)
- LPP (LIM domain containing preferred translocation partner in lipoma)
- MET (MET proto-oncogene, receptor tyrosine kinase)
- MGAT3 (beta-1,4-mannosyl-glycoprotein 4-beta-N-acetylglucosaminyltransferase)
- MYL2 (myosin light chain 2)
- MYO6 (myosin VI)
- NCK1 (NCK adaptor protein 1)
- NCKAP1 (NCK associated protein 1)
- NECTIN2 (nectin cell adhesion molecule 2)
- NME1 (NME/NM23 nucleoside diphosphate kinase 1)
- PIK3CA (phosphatidylinositol-4,5-bisphosphate 3-kinase catalytic subunit alpha)
- PIK3R1 (phosphoinositide-3-kinase regulatory subunit 1)
- PIP5K1A (phosphatidylinositol-4-phosphate 5-kinase type 1 alpha)
- PIP5K1C (phosphatidylinositol-4-phosphate 5-kinase type 1 gamma)
- PLCG1 (phospholipase C gamma 1)
- PLEKHA7 (pleckstrin homology domain containing A7)
- RAC1 (Rac family small GTPase 1)
- RAP1A (RAP1A, member of RAS oncogene family)
- RAP1B (RAP1B, member of RAS oncogene family)
- RAPGEF1 (Rap guanine nucleotide exchange factor 1)
- RHOA (ras homolog family member A)
- ROCK1 (Rho associated coiled-coil containing protein kinase 1)
- SRC (SRC proto-oncogene, non-receptor tyrosine kinase)
- STX4 (syntaxin 4)
- TIAM1 (TIAM Rac1 associated GEF 1)
- TJP1 (tight junction protein 1)
- VASP (vasodilator stimulated phosphoprotein)
- VAV2 (vav guanine nucleotide exchange factor 2)
- VCL (vinculin)
- WASF2 (WASP family member 2)
- ZYX (zyxin)

Identifier: PW:0000992
Parent terms: is a classical cadherin signaling pathway
